Glycerolipid metabolism - Mycoplasma anserisalpingitidis
KEGG pathway mans00561
Organism: Mycoplasma anserisalpingitidis (Prokaryotes > Bacteria > Mycoplasmatota > Mycoplasma)
Projected from a reference pathway through KEGG orthologs, so not all of it need apply to this organism.
Only part of this genome's gene assignments is listed here.
Class: Metabolism > Lipid metabolism

[Reactions]
Glycerol => sn-Glycerol 3-phosphate. ATP + Glycerol <=> ADP + sn-Glycerol 3-phosphate (R00847, EC 2.7.1.30). Catalysed by glycerol kinase: glpK (FRW55_02050).
Acyl phosphate + sn-Glycerol 3-phosphate => 1-Acyl-sn-glycerol 3-phosphate. Acyl phosphate + sn-Glycerol 3-phosphate <=> 1-Acyl-sn-glycerol 3-phosphate + Orthophosphate (R12241, EC 2.3.1.275). Catalysed by acyl phosphate:glycerol-3-phosphate acyltransferase: FRW55_01100.
Glycerone => Glycerone phosphate. Phosphoenolpyruvate + Glycerone <=> Pyruvate + Glycerone phosphate (R01012, EC 2.7.1.121). Catalysed by phosphoenolpyruvate---glycerone phosphotransferase subunit DhaK: dhaK (FRW55_02025); phosphoenolpyruvate---glycerone phosphotransferase subunit DhaL: dhaL (FRW55_02030).
D-Glyceraldehyde <=> D-Glycerate. D-Glyceraldehyde + NAD+ + H2O <=> D-Glycerate + NADH + H+ (R01752, EC 1.2.1.3). Catalysed by aldehyde dehydrogenase (NAD+): FRW55_03120.
Acyl-[acyl-carrier protein] => Acyl phosphate. Acyl-[acyl-carrier protein] + Orthophosphate <=> Acyl phosphate + Acyl-carrier protein (R12240, EC 2.3.1.274). Catalysed by phosphate acyltransferase: plsX (FRW55_01420).
